Glutamate metabolism in Eggerthella lenta 16A
Subsystem of AGORA2 Eggerthella lenta 16A, a genome-scale metabolic model of Eggerthella lenta 16A, version 2.01. It holds 8 reactions and 16 genes.

1. D-Glutamate hydro-lyase (cyclizing) (GLUHL)
   D-Glutamate <-> 5-Oxo-D-proline + Water  (cytosol)
   Genes: Eggerthella_lenta_16A.CDS.121_CDS or Eggerthella_lenta_16A.CDS.121

2. glutamate racemase (GLUR), EC 5.1.1.3
   D-Glutamate <-> L-glutamate  (cytosol)
   Genes: Eggerthella_lenta_16A.CDS.758 or Eggerthella_lenta_16A.CDS.758_CDS

3. ATP:L-glutamate 1-phosphotransferase (G1PT)
   ATP + L-glutamate + proton <-> ADP + L-Glutamyl 1-phosphate  (cytosol)
   Genes: Eggerthella_lenta_16A.CDS.1432 or Eggerthella_lenta_16A.CDS.1432_CDS

4. Glutamine Synthetase (GLNS), EC 6.3.1.2
   ATP + L-glutamate + Ammonium -> ADP + L-glutamine + proton + hydrogenphosphate  (cytosol)
   Genes: (Eggerthella_lenta_16A.CDS.604_CDS or Eggerthella_lenta_16A.CDS.604) or (Eggerthella_lenta_16A.CDS.705 or Eggerthella_lenta_16A.CDS.705_CDS)

5. L-Glutamate:NADP+ oxidoreductase (transaminating) (GLUOX), EC 1.4.1.13
   2 L-glutamate + Nicotinamide adenine dinucleotide phosphate <-> 2-Oxoglutarate + L-glutamine + proton + Nicotinamide adenine dinucleotide phosphate - reduced  (cytosol)
   Genes: (Eggerthella_lenta_16A.CDS.1027_CDS or Eggerthella_lenta_16A.CDS.1027) and unknown gene

6. glutamate dehydrogenase (NADP) (GLUDy), EC 1.4.1.4
   L-glutamate + Water + Nicotinamide adenine dinucleotide phosphate <-> 2-Oxoglutarate + proton + Nicotinamide adenine dinucleotide phosphate - reduced + Ammonium  (cytosol)
   Genes: Eggerthella_lenta_16A.CDS.1407 or Eggerthella_lenta_16A.CDS.1407_CDS

7. Glutamate Decarboxylase (GLUDC), EC 4.1.1.15
   L-glutamate + proton -> 4-Aminobutanoate + Carbon dioxide  (cytosol)
   Genes: Eggerthella_lenta_16A.CDS.361 or Eggerthella_lenta_16A.CDS.361_CDS

8. 1-pyrroline-5-carboxylate dehydrogenase (P5CD), EC 1.5.1.12
   1-Pyrroline-5-carboxylate + 2 Water + Nicotinamide adenine dinucleotide -> L-glutamate + proton + Nicotinamide adenine dinucleotide - reduced  (cytosol)